# Cell division > cell cycle organisation > metaphase to anaphase transition > Anaphase-Promoting Complex/Cyclosome (APC/C)-dependent ubiquitination > activator protein (CCS52)

Organism: Beta vulgaris subsp. vulgaris
Source: MapMan bin assignment (MapMan store resource 534)

Genes assigned to this bin (2):
- bv2_024990_kncu
- bv5_101290_ndyc

Identifier: 13.2.4.1.3
Parent bin: Cell division > cell cycle organisation > metaphase to anaphase transition > Anaphase-Promoting Complex/Cyclosome (APC/C)-dependent ubiquitination
